MapMan bin: Phytohormone action > cytokinin > perception and signal transduction > signalling pathway activator (CKI1)
Species: Sequoiadendron giganteum
Database: MapMan bin assignment (PLAZA 5.0)
Identifier: 11.4.2.3
Parent bin: Phytohormone action > cytokinin > perception and signal transduction

Genes assigned to this bin (3):
- SEGI_05175
- SEGI_27019
- SEGI_23939
